A KEGG organism pathway
Organism: Alligator sinensis (Chinese alligator) (Eukaryotes > Animals > Reptiles > Crocodylia)
Genes are placed on KEGG's reference pathway by orthology. The organism may not use every step.

Reaction sequence 1:
1) L-Leucine <=> 4-Methyl-2-oxopentanoate. L-Leucine + 2-Oxoglutarate <=> 4-Methyl-2-oxopentanoate + L-Glutamate (R01090, EC 2.6.1.42). Catalysed by branched-chain amino acid aminotransferase: BCAT1 (102375648), BCAT2 (102386706).
2) 4-Methyl-2-oxopentanoate + Enzyme N6-(lipoyl)lysine => [Dihydrolipoyllysine-residue (2-methylpropanoyl)transferase] S-(3-methylbutanoyl)dihydrolipoyllysine. 4-Methyl-2-oxopentanoate + Thiamin diphosphate <=> 3-Methyl-1-hydroxybutyl-ThPP + CO2 (R07601, EC 1.2.4.4). Catalysed by 2-oxoisovalerate dehydrogenase E1 component subunit alpha: BCKDHA (102371000); 2-oxoisovalerate dehydrogenase E1 component subunit beta: BCKDHB (102373010). Then: 3-Methyl-1-hydroxybutyl-ThPP + Enzyme N6-(lipoyl)lysine <=> [Dihydrolipoyllysine-residue (2-methylpropanoyl)transferase] S-(3-methylbutanoyl)dihydrolipoyllysine + Thiamin diphosphate (R07602, EC 1.2.4.4). Catalysed by 2-oxoisovalerate dehydrogenase E1 component subunit alpha: BCKDHA; 2-oxoisovalerate dehydrogenase E1 component subunit beta: BCKDHB.
3) [Dihydrolipoyllysine-residue (2-methylpropanoyl)transferase] S-(3-methylbutanoyl)dihydrolipoyllysine => 3-Methylbutanoyl-CoA + Enzyme N6-(dihydrolipoyl)lysine. 3-Methylbutanoyl-CoA + Enzyme N6-(dihydrolipoyl)lysine <=> CoA + [Dihydrolipoyllysine-residue (2-methylpropanoyl)transferase] S-(3-methylbutanoyl)dihydrolipoyllysine (R04097, EC 2.3.1.168). Catalysed by 2-oxoisovalerate dehydrogenase E2 component (dihydrolipoyl transacylase): DBT (102374358).
4) Enzyme N6-(dihydrolipoyl)lysine => Enzyme N6-(lipoyl)lysine. Enzyme N6-(dihydrolipoyl)lysine + NAD+ <=> Enzyme N6-(lipoyl)lysine + NADH + H+ (R07618, EC 1.8.1.4). Catalysed by dihydrolipoyl dehydrogenase: DLD (102384951).
5) From the product of step 3: 3-Methylbutanoyl-CoA => 3-Methylcrotonyl-CoA. 3-Methylbutanoyl-CoA + FAD <=> 3-Methylcrotonyl-CoA + FADH2 (R04095, EC 1.3.8.4, 1.3.8.7). Catalysed by acyl-CoA dehydrogenase: ACADM (102386917); isovaleryl-CoA dehydrogenase: IVD (102382051).
6) 3-Methylcrotonyl-CoA => 3-Methylglutaconyl-CoA. ATP + 3-Methylcrotonyl-CoA + HCO3- <=> ADP + Orthophosphate + 3-Methylglutaconyl-CoA (R04138, EC 6.4.1.4). Catalysed by 3-methylcrotonyl-CoA carboxylase alpha subunit: MCCC1 (102373287); 3-methylcrotonyl-CoA carboxylase beta subunit: 102370209, MCCC2 (102373727).
7) 3-Methylglutaconyl-CoA <=> (S)-3-Hydroxy-3-methylglutaryl-CoA. (S)-3-Hydroxy-3-methylglutaryl-CoA <=> 3-Methylglutaconyl-CoA + H2O (R02085, EC 4.2.1.18). Catalysed by methylglutaconyl-CoA hydratase: AUH (102370089).
8) (S)-3-Hydroxy-3-methylglutaryl-CoA => Acetoacetate. (S)-3-Hydroxy-3-methylglutaryl-CoA <=> Acetyl-CoA + Acetoacetate (R01360, EC 4.1.3.4). Catalysed by hydroxymethylglutaryl-CoA lyase: HMGCL (102384841), 112548220.

Reaction sequence 2:
1) Propanoyl-CoA => (S)-Methylmalonyl-CoA. ATP + Propanoyl-CoA + HCO3- <=> ADP + Orthophosphate + (S)-Methylmalonyl-CoA (R01859, EC 6.4.1.3). Catalysed by propionyl-CoA carboxylase alpha subunit: PCCA (102372399); propionyl-CoA carboxylase beta subunit: PCCB (102380210).
2) (S)-Methylmalonyl-CoA <=> (R)-Methylmalonyl-CoA. (R)-Methylmalonyl-CoA <=> (S)-Methylmalonyl-CoA (R02765, EC 5.1.99.1). Catalysed by methylmalonyl-CoA/ethylmalonyl-CoA epimerase: MCEE (102378122).
3) (R)-Methylmalonyl-CoA <=> Succinyl-CoA (R00833, EC 5.4.99.2). Catalysed by methylmalonyl-CoA mutase: MMUT (102369058).

Further reactions:
* 3-Methyl-2-oxobutanoic acid + Thiamin diphosphate => 2-Methyl-1-hydroxypropyl-ThPP. 3-Methyl-2-oxobutanoic acid + Thiamin diphosphate <=> 2-Methyl-1-hydroxypropyl-ThPP + CO2 (R07599, EC 1.2.4.4). Catalysed by 2-oxoisovalerate dehydrogenase E1 component subunit alpha: BCKDHA; 2-oxoisovalerate dehydrogenase E1 component subunit beta: BCKDHB.
* 2-Methyl-1-hydroxypropyl-ThPP + Enzyme N6-(lipoyl)lysine <=> [Dihydrolipoyllysine-residue (2-methylpropanoyl)transferase] S-(2-methylpropanoyl)dihydrolipoyllysine + Thiamin diphosphate (R07600, EC 1.2.4.4). Catalysed by 2-oxoisovalerate dehydrogenase E1 component subunit alpha: BCKDHA; 2-oxoisovalerate dehydrogenase E1 component subunit beta: BCKDHB.
* (S)-3-Methyl-2-oxopentanoic acid + Thiamin diphosphate => 2-Methyl-1-hydroxybutyl-ThPP. (S)-3-Methyl-2-oxopentanoic acid + Thiamin diphosphate <=> 2-Methyl-1-hydroxybutyl-ThPP + CO2 (R07603, EC 1.2.4.4). Catalysed by 2-oxoisovalerate dehydrogenase E1 component subunit alpha: BCKDHA; 2-oxoisovalerate dehydrogenase E1 component subunit beta: BCKDHB.
* Enzyme N6-(lipoyl)lysine + 2-Methyl-1-hydroxybutyl-ThPP => [Dihydrolipoyllysine-residue (2-methylpropanoyl)transferase] S-(2-methylbutanoyl)dihydrolipoyllysine + Thiamin diphosphate. 2-Methyl-1-hydroxybutyl-ThPP + Enzyme N6-(lipoyl)lysine <=> [Dihydrolipoyllysine-residue (2-methylpropanoyl)transferase] S-(2-methylbutanoyl)dihydrolipoyllysine + Thiamin diphosphate (R07604, EC 1.2.4.4). Catalysed by 2-oxoisovalerate dehydrogenase E1 component subunit alpha: BCKDHA; 2-oxoisovalerate dehydrogenase E1 component subunit beta: BCKDHB.
* [Dihydrolipoyllysine-residue (2-methylpropanoyl)transferase] S-(2-methylbutanoyl)dihydrolipoyllysine => (S)-2-Methylbutanoyl-CoA + Enzyme N6-(dihydrolipoyl)lysine. (S)-2-Methylbutanoyl-CoA + Enzyme N6-(dihydrolipoyl)lysine <=> CoA + [Dihydrolipoyllysine-residue (2-methylpropanoyl)transferase] S-(2-methylbutanoyl)dihydrolipoyllysine (R03174, EC 2.3.1.168). Catalysed by 2-oxoisovalerate dehydrogenase E2 component (dihydrolipoyl transacylase): DBT.
* (S)-2-Methylbutanoyl-CoA => 2-Methylbut-2-enoyl-CoA. (S)-2-Methylbutanoyl-CoA + Acceptor <=> 2-Methylbut-2-enoyl-CoA + Reduced acceptor (R03172, EC 1.3.8.1, 1.3.8.5, 1.3.8.7). Catalysed by butyryl-CoA dehydrogenase: ACADS (102368188); acyl-CoA dehydrogenase: ACADM; short-chain 2-methylacyl-CoA dehydrogenase: ACADSB (102386096).
* 2-Methylbut-2-enoyl-CoA => (2S,3S)-3-Hydroxy-2-methylbutanoyl-CoA. (2S,3S)-3-Hydroxy-2-methylbutanoyl-CoA <=> 2-Methylbut-2-enoyl-CoA + H2O (R04204, EC 4.2.1.17). Catalysed by enoyl-CoA hydratase: ECHS1 (102379077); enoyl-CoA hydratase / 3-hydroxyacyl-CoA dehydrogenase / 3,2-trans-enoyl-CoA isomerase: EHHADH (102381971); enoyl-CoA hydratase / long-chain 3-hydroxyacyl-CoA dehydrogenase: HADHA (102387874).
* (2S,3S)-3-Hydroxy-2-methylbutanoyl-CoA <=> 2-Methylacetoacetyl-CoA. (2S,3S)-3-Hydroxy-2-methylbutanoyl-CoA + NAD+ <=> 2-Methylacetoacetyl-CoA + NADH + H+ (R04203, EC 1.1.1.178, 1.1.1.35). Catalysed by 3-hydroxyacyl-CoA dehydrogenase: HADH (102386854); enoyl-CoA hydratase / 3-hydroxyacyl-CoA dehydrogenase / 3,2-trans-enoyl-CoA isomerase: EHHADH; 3-hydroxyacyl-CoA dehydrogenase / 3-hydroxy-2-methylbutyryl-CoA dehydrogenase: HSD17B10 (102377997).
* 2-Methylacetoacetyl-CoA => Propanoyl-CoA + Acetyl-CoA. Propanoyl-CoA + Acetyl-CoA <=> CoA + 2-Methylacetoacetyl-CoA (R00927, EC 2.3.1.16). Catalysed by acetyl-CoA acyltransferase 2: ACAA2 (102376718); acetyl-CoA acyltransferase: HADHB (102387623); acetyl-CoA acyltransferase 1: ACAA1 (102368605).
* Acetyl-CoA <=> Acetoacetyl-CoA. 2 Acetyl-CoA <=> CoA + Acetoacetyl-CoA (R00238, EC 2.3.1.16, 2.3.1.9). Catalysed by acetyl-CoA C-acetyltransferase: ACAT1 (102374445), ACAT2 (102378858); acetyl-CoA acyltransferase 2: ACAA2; acetyl-CoA acyltransferase: HADHB; acetyl-CoA acyltransferase 1: ACAA1.
* Acetyl-CoA + Acetoacetyl-CoA => (S)-3-Hydroxy-3-methylglutaryl-CoA. (S)-3-Hydroxy-3-methylglutaryl-CoA + CoA <=> Acetyl-CoA + H2O + Acetoacetyl-CoA (R01978, EC 2.3.3.10). Catalysed by hydroxymethylglutaryl-CoA synthase: HMGCS2 (102383729), HMGCS1 (102384602).
* [Dihydrolipoyllysine-residue (2-methylpropanoyl)transferase] S-(2-methylpropanoyl)dihydrolipoyllysine => 2-Methylpropanoyl-CoA + Enzyme N6-(dihydrolipoyl)lysine. 2-Methylpropanoyl-CoA + Enzyme N6-(dihydrolipoyl)lysine <=> CoA + [Dihydrolipoyllysine-residue (2-methylpropanoyl)transferase] S-(2-methylpropanoyl)dihydrolipoyllysine (R02662, EC 2.3.1.168). Catalysed by 2-oxoisovalerate dehydrogenase E2 component (dihydrolipoyl transacylase): DBT.
* 2-Methylpropanoyl-CoA => 2-Methylprop-2-enoyl-CoA. 2-Methylpropanoyl-CoA + Acceptor <=> 2-Methylprop-2-enoyl-CoA + Reduced acceptor (R02661, EC 1.3.8.1, 1.3.8.5, 1.3.8.7, 1.3.99.-). Catalysed by butyryl-CoA dehydrogenase: ACADS; acyl-CoA dehydrogenase: ACADM; short-chain 2-methylacyl-CoA dehydrogenase: ACADSB; isobutyryl-CoA dehydrogenase: ACAD8 (102374634).
* 2-Methylprop-2-enoyl-CoA => (S)-3-Hydroxyisobutyryl-CoA. 2-Methylprop-2-enoyl-CoA + H2O <=> (S)-3-Hydroxyisobutyryl-CoA (R04224, EC 4.2.1.17). Catalysed by enoyl-CoA hydratase: ECHS1; enoyl-CoA hydratase / 3-hydroxyacyl-CoA dehydrogenase / 3,2-trans-enoyl-CoA isomerase: EHHADH; enoyl-CoA hydratase / long-chain 3-hydroxyacyl-CoA dehydrogenase: HADHA.
* (S)-3-Hydroxyisobutyryl-CoA => (S)-3-Hydroxyisobutyrate. (S)-3-Hydroxyisobutyryl-CoA + H2O <=> CoA + (S)-3-Hydroxyisobutyrate (R05064, EC 3.1.2.4). Catalysed by 3-hydroxyisobutyryl-CoA hydrolase: HIBCH (102376984).
* (S)-3-Hydroxyisobutyrate <=> (S)-Methylmalonate semialdehyde. (S)-3-Hydroxyisobutyrate + NAD+ <=> (S)-Methylmalonate semialdehyde + NADH + H+ (R05066, EC 1.1.1.31). Catalysed by 3-hydroxyisobutyrate dehydrogenase: HIBADH (102387694).
* (S)-Methylmalonate semialdehyde => Methylmalonate. (S)-Methylmalonate semialdehyde + NAD+ + H2O <=> Methylmalonate + NADH + H+ (R03869, EC 1.2.1.3). Catalysed by aldehyde dehydrogenase (NAD+): ALDH2 (102373438), ALDH16A1 (102375576), ALDH3A2 (102385060); aldehyde dehydrogenase family 9 member A1: ALDH9A1 (102375346); aldehyde dehydrogenase family 7 member A1: ALDH7A1 (102368427).
* Methylmalonate => (R)-Methylmalonyl-CoA. Methylmalonate + CoA + ATP <=> (R)-Methylmalonyl-CoA + AMP + Diphosphate (R03383, EC 6.2.1.-). Catalysed by malonyl-CoA/methylmalonyl-CoA synthetase: ACSF3 (102375874).
* (S)-Methylmalonate semialdehyde => Methylmalonate. Methylmalonate + Hydrogen peroxide <=> (S)-Methylmalonate semialdehyde + Oxygen + H2O (R03871, EC 1.2.3.1). Catalysed by aldehyde oxidase: 102376558, 102377274, 102377506, 102383614.
* 3-Methylcrotonyl-CoA <=> 3-Hydroxyisovaleryl-CoA. 3-Hydroxyisovaleryl-CoA <=> 3-Methylcrotonyl-CoA + H2O (R04137, EC 4.2.1.17). Catalysed by enoyl-CoA hydratase: ECHS1; enoyl-CoA hydratase / 3-hydroxyacyl-CoA dehydrogenase / 3,2-trans-enoyl-CoA isomerase: EHHADH; enoyl-CoA hydratase / long-chain 3-hydroxyacyl-CoA dehydrogenase: HADHA.
* Acetoacetate <=> Acetoacetyl-CoA. Succinyl-CoA + Acetoacetate <=> Succinate + Acetoacetyl-CoA (R00410, EC 2.8.3.5). Catalysed by 3-oxoacid CoA-transferase: 102386191.
* Acetoacetate => Acetoacetyl-CoA. ATP + Acetoacetate + CoA <=> AMP + Diphosphate + Acetoacetyl-CoA (R01357, EC 6.2.1.16). Catalysed by acetoacetyl-CoA synthetase: AACS (102378171).
* L-Valine <=> 3-Methyl-2-oxobutanoic acid. L-Valine + 2-Oxoglutarate <=> 3-Methyl-2-oxobutanoic acid + L-Glutamate (R01214, EC 2.6.1.42). Catalysed by branched-chain amino acid aminotransferase: BCAT1, BCAT2.
* (R)-3-Amino-2-methylpropanoate <=> 2-Methyl-3-oxopropanoate. (R)-3-Amino-2-methylpropanoate + Pyruvate <=> 2-Methyl-3-oxopropanoate + L-Alanine (R02050, EC 2.6.1.40). Catalysed by alanine-glyoxylate transaminase / (R)-3-amino-2-methylpropionate-pyruvate transaminase: AGXT2 (102375742).
* 2-Methyl-3-oxopropanoate => Propanoyl-CoA. 2-Methyl-3-oxopropanoate + CoA + NAD+ <=> Propanoyl-CoA + CO2 + NADH + H+ (R00922, EC 1.2.1.27). Catalysed by malonate-semialdehyde dehydrogenase (acetylating) / methylmalonate-semialdehyde dehydrogenase: ALDH6A1 (102387808).
* L-Isoleucine => (S)-3-Methyl-2-oxopentanoic acid. L-Isoleucine + H2O + Oxygen <=> (S)-3-Methyl-2-oxopentanoic acid + Ammonia + Hydrogen peroxide (R02197, EC 1.4.3.2). Catalysed by L-amino-acid oxidase: 102368180, 102384151, 102384392.
* L-Isoleucine <=> (S)-3-Methyl-2-oxopentanoic acid. L-Isoleucine + 2-Oxoglutarate <=> (S)-3-Methyl-2-oxopentanoic acid + L-Glutamate (R02199, EC 2.6.1.42). Catalysed by branched-chain amino acid aminotransferase: BCAT1, BCAT2.
* L-3-Aminoisobutanoate <=> (S)-Methylmalonate semialdehyde. L-3-Aminoisobutanoate + 2-Oxoglutarate <=> (S)-Methylmalonate semialdehyde + L-Glutamate (R04188, EC 2.6.1.22). Catalysed by 4-aminobutyrate aminotransferase / (S)-3-amino-2-methylpropionate transaminase: ABAT (102372602).

This pathway is Valine, leucine and isoleucine degradation - Alligator sinensis (Chinese alligator).
KEGG pathway asn00280
Class: Metabolism > Amino acid metabolism

Modules complete in this genome:
* Leucine degradation, leucine => acetoacetate + acetyl-CoA (M00036)
* Propanoyl-CoA metabolism, propanoyl-CoA => succinyl-CoA (M00741)
